5-methoxycarbonylmethyl-2-thiouridine-tRNA biosynthesis in Glaucidium brasilianum

Class: tRNA modification. Proteins placed by automatic annotation (unreviewed entries).

Member: tRNA carboxymethyluridine synthase (EC 2.3.1.311). Genes: Elp3 (GLABRA_R07023, A0A7L0RZ61)
  uridine(34) in tRNA + acetyl-CoA + S-adenosyl-L-methionine + H2O = 5-(carboxymethyl)uridine(34) in tRNA + 5'-deoxyadenosine + L-methionine + CoA + 2 H(+) [RHEA:61020]
Other members. Genes: Urm1 (GLABRA_R08992, A0A7L0REN9), Elp2 (GLABRA_R09352, A0A7L0RKL2), Elp4 (GLABRA_R01381, A0A7L0S201), Elp6 (GLABRA_R09925, A0A7L0S215), Elp1 (GLABRA_R01333, A0A7L0S7S0)
